# RNA biosynthesis > organelle machineries > RNA polymerase activities > plastid-encoded RNA polymerase (PEP) complex > core components

Organism: Chondrus crispus
Source: MapMan bin assignment (Mercator4 X4, Ensembl Plants 39)

RNA biosynthesis > organelle machineries > RNA polymerase activities > plastid-encoded RNA polymerase (PEP) complex > core components > RpoA core component (1):
rpoA

RNA biosynthesis > organelle machineries > RNA polymerase activities > plastid-encoded RNA polymerase (PEP) complex > core components > RpoB core component (1):
- rpoB (two component transcriptional regulator, winged helix OmpR family protein)

RNA biosynthesis > organelle machineries > RNA polymerase activities > plastid-encoded RNA polymerase (PEP) complex > core components > RpoC1 core component (1):
- rpoC1 (RNA polymerase beta' subunit)

RNA biosynthesis > organelle machineries > RNA polymerase activities > plastid-encoded RNA polymerase (PEP) complex > core components > RpoC2 core component (1):
- rpoC2 (RNA polymerase beta'' subunit)

Identifier: 15.9.1.2.1
Parent bin: RNA biosynthesis > organelle machineries > RNA polymerase activities > plastid-encoded RNA polymerase (PEP) complex
Child terms with annotated genes: RNA biosynthesis > organelle machineries > RNA polymerase activities > plastid-encoded RNA polymerase (PEP) complex > core components > RpoA core component (1); RNA biosynthesis > organelle machineries > RNA polymerase activities > plastid-encoded RNA polymerase (PEP) complex > core components > RpoB core component (1); RNA biosynthesis > organelle machineries > RNA polymerase activities > plastid-encoded RNA polymerase (PEP) complex > core components > RpoC1 core component (1); RNA biosynthesis > organelle machineries > RNA polymerase activities > plastid-encoded RNA polymerase (PEP) complex > core components > RpoC2 core component (1)
